One subsystem of EMBL GEMs Methylophaga thiooxydans DMS010, a genome-scale metabolic model of Methylophaga thiooxydans DMS010: 21 reactions and 16 genes.
The model file names no subsystems; reactions are grouped by the subsystem or pathway that their identifiers have in BiGG, VMH, KEGG or MetaCyc, so a group may be only a fragment of its pathway.

reaction | equation | compartment | EC | gene rule | PMID
4-hydroxybenzaldehyde transport via diffusion (extracellular to periplasm) | 4-Hydroxybenzaldehyde [extracellular space] <-> 4-Hydroxybenzaldehyde [periplasm] | several | - | WP_008290510.1 or WP_008291595.1 | -
Arsenate transporter (extracellular to periplasm) | Arsenate [extracellular space] <-> Arsenate [periplasm] | several | - | WP_008290510.1 or WP_008291595.1 | -
Benzaldehyde transport via diffusion (Extra-organism to periplasm) | Benzaldehyde [periplasm] <-> Benzaldehyde [extracellular space] | several | - | WP_008290510.1 or WP_008291595.1 | -
Fatty acid (dodecanoate) transport via facilitated irreversible diffusion (extracellular to periplasm) | Dodecanoate (n-C12:0) [extracellular space] -> Dodecanoate (n-C12:0) [periplasm] | several | - | WP_081443630.1 | -
Fe-enterobactin transport via ton system (extracellular) | Fe-enterobactin [extracellular space] + H+ [periplasm] -> H+ [cytosol] + Fe-enterobactin [periplasm] | several | - | (WP_008290251.1 and WP_008291603.1 and WP_008291654.1) or (WP_008290468.1 and WP_008291603.1 and WP_008291654.1 and WP_043888163.1) or (WP_008290549.1 and WP_008291603.1 and WP_008291654.1 and WP_043888163.1) | -
Guanine transport via diffusion (extracellular to periplasm) | Guanine [extracellular space] <-> Guanine [periplasm] | several | - | WP_008290510.1 or WP_008291595.1 | -
Hexadecanoate transport via facilitated irreversible diffusion (extracellular to periplasm) | Hexadecanoate (n-C16:0) [extracellular space] -> Hexadecanoate (n-C16:0) [periplasm] | several | - | WP_081443630.1 | -
Hexadecenoate transport via facilitated irreversible diffusion (extracellular to periplasm) | Hexadecenoate (n-C16:1) [extracellular space] -> Hexadecenoate (n-C16:1) [periplasm] | several | - | WP_081443630.1 | -
4-hydroxyphenylacetate transport via diffusion (extracellular to periplasm) | 4-Hydroxyphenylacetate [extracellular space] <-> 4-Hydroxyphenylacetate [periplasm] | several | - | WP_008291258.1 | -
KDO(2)-lipid IV A transport via vector (periplasm to extracellular) | KDO(2)-lipid IV(A) [periplasm] -> KDO(2)-lipid IV(A) [extracellular space] | several | - | - | -
Octadecanoate transport via facilitated irreversible diffusion (extracellular to periplasm) | Octadecanoate (n-C18:0) [extracellular space] -> Octadecanoate (n-C18:0) [periplasm] | several | - | WP_081443630.1 | -
Octadecenoate (n-C18:1) transport via facilitated irreversible diffusion (extracellular to periplasm) | Octadecenoate (n-C18:1) [extracellular space] -> Octadecenoate (n-C18:1) [periplasm] | several | - | WP_081443630.1 | -
Oxalate:Formate antiporter (extracellular to periplasm) | Oxalate [extracellular space] <-> Oxalate [periplasm] | several | - | WP_008290510.1 or WP_008291595.1 | -
Salmochelin S4 Fe III transport via ton system extracellular | H+ [periplasm] + Salmochelin-S4-Fe-III [extracellular space] -> H+ [cytosol] + Salmochelin-S4-Fe-III [periplasm] | several | - | (WP_008290468.1 and WP_008291603.1 and WP_008291654.1 and WP_043888163.1) or (WP_008290549.1 and WP_008291603.1 and WP_008291654.1 and WP_043888163.1) or (WP_008291603.1 and WP_008291654.1 and WP_008292181.1 and WP_043888163.1) or (WP_008291603.1 and WP_008291654.1 and WP_043888163.1 and WP_043888324.1) | -
Toluene  outer membrane porin transport | Toluene [extracellular space] <-> Toluene [periplasm] | several | - | WP_008290510.1 or WP_008291595.1 | -
Tetradecanoate transport via facilitated irreversible diffusion (extracellular to periplasm) | Tetradecanoate (n-C14:0) [extracellular space] -> Tetradecanoate (n-C14:0) [periplasm] | several | - | WP_081443630.1 | -
Tetradecenoate transport via facilitated irreversible diffusion (extracellular to periplasm) | Tetradecenoate (n-C14:1) [extracellular space] -> Tetradecenoate (n-C14:1) [periplasm] | several | - | WP_081443630.1 | -
Novobiocin transport via diffusion (extracellular to periplasm) | Novobiocin [extracellular space] <-> Novobiocin [periplasm] | several | - | none (spontaneous) | -
Novobiocin transport via TolC system | H+ [periplasm] + Novobiocin [periplasm] -> H+ [cytosol] + Novobiocin [extracellular space] | several | - | (WP_008289920.1 and WP_008291618.1 and WP_052298166.1) or (WP_008291486.1 and WP_008291618.1 and WP_052298166.1) | -
Rifampin transport via diffusion (extracellular to periplasm) | Rifampin [extracellular space] <-> Rifampin [periplasm] | several | - | none (spontaneous) | -
Rifampin transport via TolC system | H+ [periplasm] + Rifampin [periplasm] -> H+ [cytosol] + Rifampin [extracellular space] | several | - | (WP_008289920.1 and WP_008291618.1 and WP_052298166.1) or (WP_008291486.1 and WP_008291618.1 and WP_052298166.1) | -

Subsystem: Transport, Outer Membrane